Organism: Centropus unirufus. Proteins placed by automatic annotation (unreviewed entries).

Sub-pathway: isocitrate from oxaloacetate
Step 2 of 2: aconitate hydratase (EC 4.2.1.3). Genes: Aco2 (CENUNI_R05506, A0A7K5A8M3)
  citrate = D-threo-isocitrate [RHEA:10336]

Sub-pathway: succinate from succinyl-CoA (ligase route)
Step 1 of 1: succinate--CoA ligase (ADP-forming) (EC 6.2.1.5). Genes: Sucla2 (CENUNI_R08058, A0A7K4ZSW5)
  succinate + ATP + CoA = succinyl-CoA + ADP + phosphate [RHEA:17661]
Step 1 of 1: succinate--CoA ligase (GDP-forming) (EC 6.2.1.4). Genes: Suclg2 (CENUNI_R00344, A0A7K4ZFZ0)
  GTP + succinate + CoA = succinyl-CoA + GDP + phosphate [RHEA:22120]

Sub-pathway: fumarate from succinate (eukaryal route)
Step 1 of 1: succinate dehydrogenase (EC 1.3.5.1). Genes: Sdhb (CENUNI_R01275, A0A7K5ADS7)
  a quinone + succinate = fumarate + a quinol [RHEA:40523]

Sub-pathway: (S)-malate from fumarate
Step 1 of 1: fumarate hydratase (EC 4.2.1.2). Genes: Fh (CENUNI_R11076, A0A7K4ZXD6)
  (S)-malate = fumarate + H2O [RHEA:12460]

Pathway: tricarboxylic acid cycle (carbohydrate metabolism) in Centropus unirufus.
